Organism: Vigna unguiculata

Inferred computationally, by protein orthology, from the curated rice pathway; names of forms and residue numbers follow that pathway's proteins.

Steps in order:

(1) pantoyl lactone+beta-alanine->pantothenate
pantoyl lactone + b-Ala => PanK
Takes place in: cytosol
Catalysed by: Homologues of pantoate--beta-alanine ligase (LOC_OS03G63490.1), pantoate-beta-alanine ligase activity (EC 6.3.2.1)
Where:
  pantoyl lactone = (R)-pantolactone
  b-Ala = beta-alanine zwitterion
  PanK = (R)-pantothenate
  Homologues of pantoate--beta-alanine ligase (LOC_OS03G63490.1) = any of Vigun05g097700.v1.2, Vigun07g130800.v1.2
Next: step 2

(2) Pantothenate kinase
PanK + ATP => ADP + PPanK
Takes place in: cytosol
Catalysed by: Pantothenate kinase.
Where:
  PPanK = (R)-4'-phosphonatopantothenate(3-)
  Pantothenate kinase. = any of Homologues of pantothenate kinase 4 (LOC_OS06G21980.1), Homologues of pantothenate kinase (LOC_OS09G36270.1), Vigun03g314000.v1.2
  Homologues of pantothenate kinase 4 (LOC_OS06G21980.1) = any of Vigun04g167000.v1.2, Vigun07g168700.v1.2
  Homologues of pantothenate kinase (LOC_OS09G36270.1) = any of Vigun03g324100.v1.2, Vigun09g086600.v1.2
Follows, from another pathway: Pantoate--beta-alanine ligase

Participating genes (7): Vigun03g314000.v1.2, Vigun03g324100.v1.2, Vigun04g167000.v1.2, Vigun05g097700.v1.2, Vigun07g130800.v1.2, Vigun07g168700.v1.2, Vigun09g086600.v1.2

Pathway: Pantothenate and coenzyme A biosynthesis III
Plant Reactome R-VUN-1119394

Part of: Cofactor biosyntheses